Nsd2
Organism: Rattus norvegicus (translated from human by orthology)
Evidence: text mining, prediction, high-throughput screens or automatic expansion of pathway diagrams; not curated as such by hand
Identifier: D4A9J4

Text-mined or predicted regulation:
1. Transcription factors without a cited paper, each regulates transcription of Nsd2: A0A8I5ZJF5, A0A8I5ZPH2, Klf6, Mynn, Nfatc1, Nrf1, Rara, Thap1, Yy1, Zzz3 [ReMap, DoRothEA confidence D]; A0A8I5ZMQ8 [ENCODE-distal, JASPAR, PAZAR, DoRothEA confidence C]; A6IXY6, A6KID6, Bhlhe40, E2f6, Ep300, Jund, Myc, Rad21, Rxra, Sp1, Tbp, Usf2 [ENCODE-distal]; A6KCI3, Zeb1, Zfx [HOCOMOCO, ReMap, DoRothEA confidence C]; E2f4 [ENCODE-proximal, PAZAR, ReMap, DoRothEA confidence B]; Egr1, Fos, Tfap2c, Zfp263 [PAZAR, DoRothEA confidence D]; Hnf4a [ENCODE-distal, PAZAR, DoRothEA confidence D]; Hnf4g [ENCODE-distal, ReMap, DoRothEA confidence D]; Snai2 [HOCOMOCO, JASPAR, ReMap, DoRothEA confidence C]; Tal1 [ENCODE-proximal]